MapMan bin: Carbohydrate metabolism > starch metabolism > biosynthesis > starch synthase activities > starch synthase (SSII)
Species: Oryza brachyantha
Database: MapMan bin assignment (PLAZA 5.0)
Identifier: 3.2.2.4.2
Parent bin: Carbohydrate metabolism > starch metabolism > biosynthesis > starch synthase activities

Genes assigned to this bin (3):
- LOC102707041 (soluble starch synthase 2-3, chloroplastic/amyloplastic-like)
- LOC102719522 (soluble starch synthase 2-1, chloroplastic/amyloplastic)
- OB02G39280
